Ether lipid metabolism - Ostrea edulis (European flat oyster)
KEGG pathway oed00565
Organism: Ostrea edulis (European flat oyster) (Eukaryotes > Animals > other Protostomes > Mollusks)
Genes are placed on KEGG's reference pathway by orthology. The organism may not use every step.
Class: Metabolism > Lipid metabolism

## Reactions
* 1-(1-Alkenyl)-sn-glycero-3-phosphocholine => sn-Glycero-3-phosphocholine. 1-(1-Alkenyl)-sn-glycero-3-phosphocholine + H2O <=> Aldehyde + sn-Glycero-3-phosphocholine (R02745, EC 3.3.2.2). Catalysed by alkenylglycerophosphocholine hydrolase: 125652171, 125652633, 125683033.
* sn-Glycero-3-phosphoethanolamine => 1-(1-Alkenyl)-sn-glycero-3-phosphoethanolamine. 1-(1-Alkenyl)-sn-glycero-3-phosphoethanolamine + H2O <=> Aldehyde + sn-Glycero-3-phosphoethanolamine (R03415, EC 3.3.2.2). Catalysed by alkenylglycerophosphocholine hydrolase: 125652171, 125652633, 125683033.
* O-1-Alk-1-enyl-2-acyl-sn-glycero-3-phosphoethanolamine => 1-(1-Alkenyl)-sn-glycero-3-phosphoethanolamine. O-1-Alk-1-enyl-2-acyl-sn-glycero-3-phosphoethanolamine + H2O <=> 1-(1-Alkenyl)-sn-glycero-3-phosphoethanolamine + Carboxylate (R07379, EC 3.1.1.4). Catalysed by secretory phospholipase A2: 125650868, 125651870, 125664893, 125667014, 125671808, 125675339; cytosolic phospholipase A2: 125658004, 125678675; calcium-independent phospholipase A2: 125672180.
* 1-(1-Alkenyl)-sn-glycero-3-phosphoethanolamine => 1-(1-Alkenyl)-sn-glycerol. 1-(1-Alkenyl)-sn-glycero-3-phosphoethanolamine + H2O <=> 1-(1-Alkenyl)-sn-glycerol + Ethanolamine phosphate (R07380, EC 3.1.4.-). Catalysed by ectonucleotide pyrophosphatase/phosphodiesterase family member 6: 125681040, 125681048, 125681056.
* 1-(1-Alkenyl)-sn-glycero-3-phosphoethanolamine => 1-(1-Alkenyl)-sn-glycero-3-phosphate. 1-(1-Alkenyl)-sn-glycero-3-phosphoethanolamine + H2O <=> 1-(1-Alkenyl)-sn-glycero-3-phosphate + Ethanolamine (R07388, EC 3.1.4.39). Catalysed by lysophospholipase D: 125678054, GDPD1-like.
* O-1-Alk-1-enyl-2-acyl-sn-glycero-3-phosphoethanolamine <=> 1-Alkenyl-2-acylglycerol. O-1-Alk-1-enyl-2-acyl-sn-glycero-3-phosphoethanolamine + CMP <=> 1-Alkenyl-2-acylglycerol + CDP-ethanolamine (R07384, EC 2.7.8.1). Catalysed by ethanolaminephosphotransferase: 125671517; choline/ethanolamine phosphotransferase: 125646068.
* O-1-Alk-1-enyl-2-acyl-sn-glycero-3-phosphoethanolamine => 2-Acyl-1-(1-alkenyl)-sn-glycero-3-phosphate. O-1-Alk-1-enyl-2-acyl-sn-glycero-3-phosphoethanolamine + H2O <=> 2-Acyl-1-(1-alkenyl)-sn-glycero-3-phosphate + Ethanolamine (R07385, EC 3.1.4.4). Catalysed by phospholipase D1/2: 125675498; phospholipase D3/4: 125650401.
* 1-Alkyl-2-acetyl-sn-glycerol => 2-Acetyl-1-alkyl-sn-glycero-3-phosphocholine. CDP-choline + 1-Alkyl-2-acetyl-sn-glycerol <=> CMP + 2-Acetyl-1-alkyl-sn-glycero-3-phosphocholine (R04321, EC 2.7.8.2). Catalysed by choline/ethanolamine phosphotransferase: 125646068.
* 2-Acetyl-1-alkyl-sn-glycero-3-phosphocholine => 1-Organyl-2-lyso-sn-glycero-3-phosphocholine. 2-Acetyl-1-alkyl-sn-glycero-3-phosphocholine + H2O <=> 1-Organyl-2-lyso-sn-glycero-3-phosphocholine + Acetate (R04452, EC 3.1.1.47). Catalysed by platelet-activating factor acetylhydrolase: 125647982; platelet-activating factor acetylhydrolase IB subunit alpha: 125674589; platelet-activating factor acetylhydrolase IB subunit beta/gamma: 125680832.
* 1-Organyl-2-lyso-sn-glycero-3-phosphocholine => 2-Acetyl-1-alkyl-sn-glycero-3-phosphocholine. Acetyl-CoA + 1-Organyl-2-lyso-sn-glycero-3-phosphocholine <=> CoA + 2-Acetyl-1-alkyl-sn-glycero-3-phosphocholine (R03437, EC 2.3.1.67). Catalysed by lysophosphatidylcholine acyltransferase / lyso-PAF acetyltransferase: 125663974.
* 1-Organyl-2-lyso-sn-glycero-3-phosphocholine => 1-Radyl-2-acyl-sn-glycero-3-phosphocholine. Acyl-CoA + 1-Organyl-2-lyso-sn-glycero-3-phosphocholine <=> CoA + 1-Radyl-2-acyl-sn-glycero-3-phosphocholine (R03438, EC 2.3.1.23). Catalysed by lysophosphatidylcholine acyltransferase / lyso-PAF acetyltransferase: 125663974.
* 1-Radyl-2-acyl-sn-glycero-3-phosphocholine => 1-Organyl-2-lyso-sn-glycero-3-phosphocholine. 1-Radyl-2-acyl-sn-glycero-3-phosphocholine + H2O <=> 1-Organyl-2-lyso-sn-glycero-3-phosphocholine + Carboxylate (R07387, EC 3.1.1.4). Catalysed by secretory phospholipase A2: 125650868, 125651870, 125664893, 125667014, 125671808, 125675339; cytosolic phospholipase A2: 125658004, 125678675; calcium-independent phospholipase A2: 125672180.
* 2-Acyl-1-alkyl-sn-glycero-3-phosphate => 1-Alkyl-2-acylglycerol. 2-Acyl-1-alkyl-sn-glycero-3-phosphate + H2O <=> 1-Alkyl-2-acylglycerol + Orthophosphate (R04162, EC 3.1.3.4). Catalysed by phospholipid phosphatase: 125670969, 125683723, 130054728.
* 1-Alkyl-2-acylglycerol => 1-Alkyl-2-acylglycerophosphoethanolamine. CDP-ethanolamine + 1-Alkyl-2-acylglycerol <=> CMP + 1-Alkyl-2-acylglycerophosphoethanolamine (R06364, EC 2.7.8.1). Catalysed by ethanolaminephosphotransferase: 125671517; choline/ethanolamine phosphotransferase: 125646068.
* 1-Alkyl-2-acylglycerophosphoethanolamine => O-1-Alk-1-enyl-2-acyl-sn-glycero-3-phosphoethanolamine. 1-Alkyl-2-acylglycerophosphoethanolamine + 2 Ferrocytochrome b5 + Oxygen + 2 H+ <=> O-1-Alk-1-enyl-2-acyl-sn-glycero-3-phosphoethanolamine + 2 Ferricytochrome b5 + 2 H2O (R04571, EC 1.14.19.77). Catalysed by plasmanylethanolamine desaturase: 125673353.
* 1-Alkyl-2-acylglycerol => 1-Radyl-2-acyl-sn-glycero-3-phosphocholine. 1-Alkyl-2-acylglycerol + CDP-choline <=> 1-Radyl-2-acyl-sn-glycero-3-phosphocholine + CMP (R07389, EC 2.7.8.2). Catalysed by choline/ethanolamine phosphotransferase: 125646068.
* Galactosyl-1-alkyl-2-acylglycerol => Seminolipid. 3'-Phosphoadenylyl sulfate + Galactosyl-1-alkyl-2-acylglycerol <=> Adenosine 3',5'-bisphosphate + Seminolipid (R10805, EC 2.8.2.11). Catalysed by galactosylceramide sulfotransferase: 125648225, 125648907, 125683118, 130046300.
* Acylglycerone phosphate => O-Alkylglycerone phosphate. Acylglycerone phosphate + Long-chain alcohol <=> O-Alkylglycerone phosphate + Long-chain acid anion (R04311, EC 2.5.1.26). Catalysed by alkyldihydroxyacetonephosphate synthase: 125683153.

## Other genes on the map
* 130052327: phospholipase
* 130052329: phospholipase
* 130052330: phospholipase
* [EC:3.1.4.39]
